One subsystem of Gut microbiome atlas model msp_0476, a genome-scale metabolic model of Muribaculaceae bacterium sp5 (metagenomic species pangenome msp_0476): 11 reactions.
The model file names no subsystems; reactions are grouped by the subsystem or pathway that their identifiers have in BiGG, VMH, KEGG or MetaCyc, so a group may be only a fragment of its pathway.

reaction | equation | compartment | EC | gene rule | PMID
sn-Glycerol-3-phosphate:NAD+ 2-oxidoreductase | NADH + H+ + Glycerone-phosphate → NAD + Glycerol-3-phosphate | cytosol | 1.1.1.8, 1.1.1.94, 1.1.1.261 | - | -
CTP:sn-glycerol-3-phosphate cytidylyltransferase | CTP + Glycerol-3-phosphate ⇌ PPi + CDPglycerol | cytosol | 2.7.7.39 | - | -
CTP:choline-phosphate cytidylyltransferase | CTP + Phosphocholine ⇌ PPi + CDPcholine | cytosol | 2.7.7.15 | - | -
CTP:phosphatidate cytidyltransferase | CTP + 1,2-diacyl-sn-glycerol 3-phosphate ⇌ PPi + CDP-diacylglycerol | cytosol | 2.7.7.41 | - | -
rxn06081 | CDP-diacylglycerol + Phosphatidylglycerol → CMP + Cardiolipin | cytosol | 2.7.8.- | - | -
cardiolipin synthase | 2 Phosphatidylglycerol ⇌ Glycerol + Cardiolipin | cytosol | 2.7.8.- | - | -
Phsophatidyl-L-serine carboxy-lyase | H+ + ps_BS → CO2 + Phosphatidylethanolamine | cytosol | 4.1.1.65 | - | -
Phosphatidylethanolamine 1-acylhydrolase | H2O + Phosphatidylethanolamine → Carboxylic acid + H+ + L-1-Lysophosphatidylethanolamine | cytosol | 3.1.1.32 | - | -
S-Adenosyl-L-methionine:phosphatidylethanolamine N-methyltransferase | S-Adenosyl-L-methionine + Phosphatidylethanolamine → S-Adenosyl-homocysteine + H+ + Phosphatidyl-N-methylethanolamine | cytosol | 2.1.1.17 | - | -
S-Adenosyl-L-methionine:phosphatidyl-N-methylethanolamine | S-Adenosyl-homocysteine + H+ + Lecithin → S-Adenosyl-L-methionine + Phosphatidyl-N-dimethylethanolamine | cytosol | 2.1.1.71 | - | -
S-Adenosyl-L-methionine:phosphatidyl-N-methylethanolamine | S-Adenosyl-L-methionine + Phosphatidyl-N-methylethanolamine ⇌ S-Adenosyl-homocysteine + Phosphatidyl-N-dimethylethanolamine | cytosol | 2.1.1.71 | - | -

Subsystem: Glycerophospholipid metabolism